Galactose metabolism - Glutamicibacter arilaitensis
KEGG pathway aai00052
Organism: Glutamicibacter arilaitensis (Prokaryotes > Bacteria > Actinomycetota > Glutamicibacter)
Genes are placed on KEGG's reference pathway by orthology. The organism may not use every step.
Class: Metabolism > Carbohydrate metabolism

Galactose degradation, Leloir pathway, galactose => alpha-D-glucose-1P (module M00632, complete in this genome):
1) D-Galactose <=> alpha-D-Galactose (R10619, EC 5.1.3.3). Catalysed by aldose 1-epimerase: AARI_33620.
2) alpha-D-Galactose => alpha-D-Galactose 1-phosphate. ATP + alpha-D-Galactose <=> ADP + alpha-D-Galactose 1-phosphate (R01092, EC 2.7.1.6). Catalysed by galactokinase: galK (AARI_33540).
3) alpha-D-Galactose 1-phosphate + UDP-glucose <=> UDP-alpha-D-galactose + D-Glucose 1-phosphate. UDP-glucose + alpha-D-Galactose 1-phosphate <=> D-Glucose 1-phosphate + UDP-alpha-D-galactose (R00955, EC 2.7.7.12). Catalysed by UDPglucose--hexose-1-phosphate uridylyltransferase: galT (AARI_33550).
4) UDP-alpha-D-galactose <=> UDP-glucose. UDP-glucose <=> UDP-alpha-D-galactose (R00291, EC 5.1.3.2). Catalysed by UDP-glucose 4-epimerase: galE (AARI_14260), galE (AARI_33530).

Galactonate degradation, De Ley-Doudoroff pathway, galactonate => glycerate-3P (module M00552, complete in this genome):
1) D-Galactonate => 2-Dehydro-3-deoxy-D-galactonate. D-Galactonate <=> 2-Dehydro-3-deoxy-D-galactonate + H2O (R03033, EC 4.2.1.6). Catalysed by galactonate dehydratase: dgoD (AARI_31730).
2) 2-Dehydro-3-deoxy-D-galactonate => 2-Dehydro-3-deoxy-6-phospho-D-galactonate. ATP + 2-Dehydro-3-deoxy-D-galactonate <=> ADP + 2-Dehydro-3-deoxy-6-phospho-D-galactonate (R03387, EC 2.7.1.58). Catalysed by 2-dehydro-3-deoxygalactonokinase: dgoK (AARI_31750).
3) 2-Dehydro-3-deoxy-6-phospho-D-galactonate => D-Glyceraldehyde 3-phosphate. 2-Dehydro-3-deoxy-6-phospho-D-galactonate <=> Pyruvate + D-Glyceraldehyde 3-phosphate (R01064, EC 4.1.2.21). Catalysed by 2-dehydro-3-deoxyphosphogalactonate aldolase: dgoA (AARI_31740).
4) D-Glyceraldehyde 3-phosphate => 3-Phospho-D-glyceroyl phosphate. D-Glyceraldehyde 3-phosphate + Orthophosphate + NAD+ <=> 3-Phospho-D-glyceroyl phosphate + NADH + H+ (R01061, EC 1.2.1.12). Catalysed by glyceraldehyde 3-phosphate dehydrogenase (phosphorylating): gap (AARI_15720), gap (AARI_19030).
5) 3-Phospho-D-glyceroyl phosphate => 3-Phospho-D-glycerate. ATP + 3-Phospho-D-glycerate <=> ADP + 3-Phospho-D-glyceroyl phosphate (R01512, EC 2.7.2.3). Catalysed by phosphoglycerate kinase: pgk (AARI_19020).

Further reactions:
D-Tagatose 6-phosphate <=> D-Tagatose 1,6-bisphosphate. D-Tagatose 6-phosphate + ATP <=> D-Tagatose 1,6-bisphosphate + ADP (R03236, EC 2.7.1.11). Catalysed by ATP-dependent phosphofructokinase / diphosphate-dependent phosphofructokinase: pfkA (AARI_23750).
D-Galactose <=> D-Tagatose (R13545, EC 5.3.1.4). Catalysed by L-arabinose isomerase: araA (AARI_33660).
Lactose => alpha-D-Glucose + D-Galactose. Lactose + H2O <=> alpha-D-Glucose + D-Galactose (R01678, EC 3.2.1.23). Catalysed by beta-galactosidase: lacZ (AARI_33610).
Galactan => D-Galactose. Galactan + H2O <=> D-Galactose + Galactan (R01105, EC 3.2.1.23). Catalysed by beta-galactosidase: lacZ.
Sucrose => D-Glucose + D-Fructose. Sucrose + H2O <=> D-Fructose + D-Glucose (R00801, EC 3.2.1.20). Catalysed by alpha-glucosidase: AARI_13130.
D-Glucose 1-phosphate <=> UDP-glucose. UTP + D-Glucose 1-phosphate <=> Diphosphate + UDP-glucose (R00289, EC 2.7.7.9). Catalysed by UTP--glucose-1-phosphate uridylyltransferase: galU (AARI_14490).
D-Glucose 1-phosphate <=> alpha-D-Glucose 6-phosphate (R00959, EC 5.4.2.2). Catalysed by phosphoglucomutase: pgm (AARI_00640).

Modules complete in this genome:
Galactonate degradation, De Ley-Doudoroff pathway, galactonate => glycerate-3P (M00552)
Galactose degradation, Leloir pathway, galactose => alpha-D-glucose-1P (M00632)
UDP-Gal biosynthesis, Gal => UDP-Gal (M00554)
